A KEGG organism pathway
Organism: Methanocella arvoryzae (Prokaryotes > Archaea > Methanobacteriota > Methanocella)
The steps and any description are KEGG's general ones. This genome's genes are matched to them by orthology.

## Reactions
L-Leucine <=> 4-Methyl-2-oxopentanoate. L-Leucine + 2-Oxoglutarate <=> 4-Methyl-2-oxopentanoate + L-Glutamate (R01090, EC 2.6.1.42). Catalysed by branched-chain amino acid aminotransferase: ilvE (RCIX558).
Enzyme N6-(dihydrolipoyl)lysine => Enzyme N6-(lipoyl)lysine. Enzyme N6-(dihydrolipoyl)lysine + NAD+ <=> Enzyme N6-(lipoyl)lysine + NADH + H+ (R07618, EC 1.8.1.4). Catalysed by dihydrolipoyl dehydrogenase: pdhD (RRC122).
Acetyl-CoA <=> Acetoacetyl-CoA. 2 Acetyl-CoA <=> CoA + Acetoacetyl-CoA (R00238, EC 2.3.1.9). Catalysed by acetyl-CoA C-acetyltransferase: paaJ (RCIX150).
Acetyl-CoA + Acetoacetyl-CoA => (S)-3-Hydroxy-3-methylglutaryl-CoA. (S)-3-Hydroxy-3-methylglutaryl-CoA + CoA <=> Acetyl-CoA + H2O + Acetoacetyl-CoA (R01978, EC 2.3.3.10). Catalysed by hydroxymethylglutaryl-CoA synthase: RCIX149.
(S)-3-Hydroxyisobutyrate <=> (S)-Methylmalonate semialdehyde. (S)-3-Hydroxyisobutyrate + NAD+ <=> (S)-Methylmalonate semialdehyde + NADH + H+ (R05066, EC 1.1.1.31). Catalysed by 3-hydroxyisobutyrate dehydrogenase: hibD (RRC500).
L-Valine <=> 3-Methyl-2-oxobutanoic acid. L-Valine + 2-Oxoglutarate <=> 3-Methyl-2-oxobutanoic acid + L-Glutamate (R01214, EC 2.6.1.42). Catalysed by branched-chain amino acid aminotransferase: ilvE.
L-Isoleucine <=> (S)-3-Methyl-2-oxopentanoic acid. L-Isoleucine + 2-Oxoglutarate <=> (S)-3-Methyl-2-oxopentanoic acid + L-Glutamate (R02199, EC 2.6.1.42). Catalysed by branched-chain amino acid aminotransferase: ilvE.

Name of this pathway: Valine, leucine and isoleucine degradation - Methanocella arvoryzae
KEGG pathway rci00280
Class: Metabolism > Amino acid metabolism
